MapMan bin: Chromatin organisation > nucleosome remodeling > other chromatin remodeling activities > SSO1653-like group > chromatin remodeling factor (ERCC6)
Species: Zea mays
Database: MapMan bin assignment (MapMan store resource 537)
Identifier: 12.4.8.2.3
Parent bin: Chromatin organisation > nucleosome remodeling > other chromatin remodeling activities > SSO1653-like group

Genes assigned to this bin (3):
- LOC100384583 (Protein CHROMATIN REMODELING 24)
- LOC100502292 (uncharacterized LOC100502292)
- LOC103649923 (DNA excision repair protein CSB)
